One subsystem of EMBL GEMs Roseobacter denitrificans OCh 114, a genome-scale metabolic model of Roseobacter denitrificans OCh 114: 3 reactions and 5 genes.
The model file names no subsystems; reactions are grouped by the subsystem or pathway that their identifiers have in BiGG, VMH, KEGG or MetaCyc, so a group may be only a fragment of its pathway.

- ATP + Bicarbonate + Pyruvate => ADP + H+ + Oxaloacetate + Phosphate in the cytosol. Pyruvate carboxylase (EC 6.4.1.1), encoded by WP_011569486.1.
- Nicotinamide adenine dinucleotide + Dihydrolipoamide => H+ + Nicotinamide adenine dinucleotide - reduced + Lipoamide in the cytosol. Pyruvate dehydrogenase (dihydrolipoamide dehydrogenase) reversible (EC 1.8.1.4), encoded by WP_011567850.1 or WP_011569130.1 or WP_044032993.1.
- 2-Oxoglutarate + H+ + Lipoamide <=> CO2 + S Succinyldihydrolipoamide in the cytosol. Oxoglutarate dehydrogenase (lipoamide) (EC 1.2.4.2), encoded by WP_011567856.1.

Subsystem: TCA cycle